# RNA biosynthesis > DNA-dependent RNA polymerase complexes > RNA polymerase III complex

Organism: Zea mays
Source: MapMan bin assignment (MapMan store resource 537)

RNA biosynthesis > DNA-dependent RNA polymerase complexes > RNA polymerase III complex > subunit NRPC1 (1):
LOC103646285

RNA biosynthesis > DNA-dependent RNA polymerase complexes > RNA polymerase III complex > subunit NRPC3 (1):
- LOC100191943 (uncharacterized LOC100191943)

RNA biosynthesis > DNA-dependent RNA polymerase complexes > RNA polymerase III complex > subunit NRPC4 (3):
- LOC109939175 (uncharacterized LOC109939175)
- LOC100280798 (uncharacterized LOC100280798)
- Zm00001d002907

RNA biosynthesis > DNA-dependent RNA polymerase complexes > RNA polymerase III complex > subunit NRPC5 (2):
LOC100193880, LOC100273250

RNA biosynthesis > DNA-dependent RNA polymerase complexes > RNA polymerase III complex > subunit NRPC7 (1):
- LOC100281221 (DNA-directed RNA polymerase III subunit 22.9 kDa polypeptide)

RNA biosynthesis > DNA-dependent RNA polymerase complexes > RNA polymerase III complex > subunit NRPC9 (2):
- Zm00001d033727
- LOC100193056 (DNA-directed RNA polymerase subunit)

RNA biosynthesis > DNA-dependent RNA polymerase complexes > RNA polymerase III complex > subunit NRPC11 (1):
LOC100276725

Identifier: 15.1.3
Parent bin: RNA biosynthesis > DNA-dependent RNA polymerase complexes
Child terms with annotated genes: RNA biosynthesis > DNA-dependent RNA polymerase complexes > RNA polymerase III complex > subunit NRPC1 (1); RNA biosynthesis > DNA-dependent RNA polymerase complexes > RNA polymerase III complex > subunit NRPC3 (1); RNA biosynthesis > DNA-dependent RNA polymerase complexes > RNA polymerase III complex > subunit NRPC4 (3); RNA biosynthesis > DNA-dependent RNA polymerase complexes > RNA polymerase III complex > subunit NRPC5 (2); RNA biosynthesis > DNA-dependent RNA polymerase complexes > RNA polymerase III complex > subunit NRPC7 (1); RNA biosynthesis > DNA-dependent RNA polymerase complexes > RNA polymerase III complex > subunit NRPC9 (2); RNA biosynthesis > DNA-dependent RNA polymerase complexes > RNA polymerase III complex > subunit NRPC11 (1)
